Selenocompound metabolism - Exiguobacterium alkaliphilum
KEGG pathway eap00450
Organism: Exiguobacterium alkaliphilum (Prokaryotes > Bacteria > Bacilli > Exiguobacterium)
Projected from a reference pathway through KEGG orthologs, so not all of it need apply to this organism.
Class: Metabolism > Metabolism of other amino acids

Reactions:
* L-Selenocysteine => L-Alanine + Hydrogen selenide. L-Selenocysteine + Reduced acceptor <=> Hydrogen selenide + L-Alanine + Acceptor (R03599, EC 4.4.1.16). Catalysed by cysteine desulfurase / selenocysteine lyase: KB235_06440.
* L-Selenocystathionine => Selenohomocysteine. L-Selenocystathionine + H2O <=> Selenohomocysteine + Ammonia + Pyruvate (R04941, EC 4.4.1.13). Catalysed by cysteine-S-conjugate beta-lyase: KB235_09035.
* L-Selenomethionine => Selenomethionyl-tRNA(Met). ATP + L-Selenomethionine + tRNA(Met) <=> AMP + Diphosphate + Selenomethionyl-tRNA(Met) (R04773, EC 6.1.1.10). Catalysed by methionyl-tRNA synthetase: metG (KB235_01980).
* Selenite => Hydrogen selenide. Hydrogen selenide + 3 NADP+ + 3 H2O <=> Selenite + 3 NADPH + 5 H+ (R03596, EC 1.8.1.9). Catalysed by thioredoxin reductase (NADPH): trxB (KB235_06165).
* Methylselenic acid => Methaneselenol. 2 NADPH + 2 H+ + Methylselenic acid <=> 2 NADP+ + 2 H2O + Methaneselenol (R09372, EC 1.8.1.9). Catalysed by thioredoxin reductase (NADPH): trxB.
